# Cobalamin transport and metabolism - Geospiza fortis (medium ground-finch)
KEGG pathway gfr04980
Organism: Geospiza fortis (medium ground-finch) (Eukaryotes > Animals > Birds > Passeriformes)
Genes are placed on KEGG's reference pathway by orthology. The organism may not use every step.
Class: Organismal Systems > Digestive system

## Interactions and regulation (reference wiring, genes placed by orthology)
* MMAB activates Cob(II)alamin by binding.
* Cobamide coenzyme activates MMUT.
* Cobamide coenzyme binds MMAA.
* MMAA binds MMUT.
* 102036382 [CBLIF] binds Cyanocobalamin/Methylcobalamin/Cobamide coenzyme.
* TCN2 binds Cyanocobalamin/Methylcobalamin/Cobamide coenzyme.
* TCN2 dissociates from Cyanocobalamin/Methylcobalamin/Cobamide coenzyme.
* Hydroxocobalamin/Cyanocobalamin/Methylcobalamin activates MMACHC by binding.
* Cob(II)alamin binds MMADHC.
* Cob(II)alamin activates MMADHC by binding.
* MMADHC changes state to Cob(II)alamin.
* [Methionine synthase]-cob(II)alamin activates MTRR by binding.

## Genes
* 102036382: uncharacterized LOC102036382 [K14615]
* TCN2 (102043865): transcobalamin 2 [K14619]
* LMBRD1 (102040777): LMBR1 domain containing 1 [K14617]
* ABCD4 (102039571): ATP binding cassette subfamily D member 4 [K05678; EC 7.6.2.8]
* MMACHC (102038500): methylmalonic aciduria (cobalamin deficiency) cblC type, with homocystinuria [K14618; EC 1.16.1.6, 2.5.1.151]
* MMADHC (102038709): methylmalonic aciduria and homocystinuria, cblD type [K26006]
* MMAB (102045579): methylmalonic aciduria (cobalamin deficiency) cblB type [K00798; EC 2.5.1.17]
* MMAA (102039520): methylmalonic aciduria (cobalamin deficiency) cblA type [K07588; EC 3.6.5.-]
* MMUT (102043480): methylmalonyl-CoA mutase [K01847; EC 5.4.99.2]
* MTRR (102038689): 5-methyltetrahydrofolate-homocysteine methyltransferase reductase [K00597; EC 1.16.1.8]
* MTR (102039480): 5-methyltetrahydrofolate-homocysteine methyltransferase [K00548; EC 2.1.1.13]
* ZNF76 (102039207): zinc finger protein 76 [K20828]
* ZNF143 (102044698): zinc finger protein 143 [K20828]
* PRDX1 (102038670): peroxiredoxin 1 [K13279; EC 1.11.1.24]
